Organism: Elaeis guineensis
Source: MapMan bin assignment (PLAZA 5.0)

Genes assigned to this bin (2):
- p5.00_sc00017_p0293
- p5.00_sc00076_p0083

MapMan bin: Photosynthesis > photophosphorylation > cyclic electron flow > PGR5-PGRL1 complex > component PGR5
Identifier: 1.1.6.1.1
Parent bin: Photosynthesis > photophosphorylation > cyclic electron flow > PGR5-PGRL1 complex
